Polyketide sugar unit biosynthesis - Ruminococcus champanellensis
KEGG pathway rch00523
Organism: Ruminococcus champanellensis (Prokaryotes > Bacteria > Clostridia > Ruminococcus)
The steps and any description are KEGG's general ones. This genome's genes are matched to them by orthology.
Only part of this genome's gene assignments is listed here.
Class: Metabolism > Metabolism of terpenoids and polyketides

dTDP-L-Rha biosynthesis, Glc-1P => dTDP-L-Rha (module M00793, complete in this genome):
1. D-Glucose 1-phosphate => dTDP-glucose. dTTP + D-Glucose 1-phosphate <=> Diphosphate + dTDP-glucose (R02328, EC 2.7.7.24). Catalysed by glucose-1-phosphate thymidylyltransferase: RUM_01100.
2. dTDP-glucose => dTDP-4-oxo-6-deoxy-D-glucose. dTDP-glucose <=> dTDP-4-oxo-6-deoxy-D-glucose + H2O (R06513, EC 4.2.1.46). Catalysed by dTDP-glucose 4,6-dehydratase: RUM_01090.
3. dTDP-4-oxo-6-deoxy-D-glucose <=> dTDP-4-dehydro-beta-L-rhamnose (R06514, EC 5.1.3.13). Catalysed by dTDP-4-dehydrorhamnose 3,5-epimerase: RUM_01060.
4. dTDP-4-dehydro-beta-L-rhamnose => dTDP-L-rhamnose. dTDP-L-rhamnose + NADP+ <=> dTDP-4-dehydro-beta-L-rhamnose + NADPH + H+ (R02777, EC 1.1.1.133). Catalysed by dTDP-4-dehydrorhamnose reductase: RUM_01070.

Modules complete in this genome:
* dTDP-L-Rha biosynthesis, Glc-1P => dTDP-L-Rha (M00793)
